Lacticaseibacillus paracasei L14
================================

Carbohydrate-active enzymes of this genome, by CAZy family (locus or protein name [GenBank protein]).
Taxonomy ID: 1597
Lineage: cellular organisms; Bacteria; Bacillati; Bacillota; Bacilli; Lactobacillales; Lactobacillaceae; Lacticaseibacillus
Glycoside Hydrolases (GH) in 39 proteins; GlycosylTransferases (GT) in 31 proteins; Polysaccharide Lyases (PL) in 1 proteins; Carbohydrate Esterases (CE) in 3 proteins; Carbohydrate-Binding Modules (CBM) in 5 proteins

GH1 (7): PUK88_05815 [WKF69792.1]; PUK88_03055 (LacG) [WKF69317.1]; PUK88_14480 [WKF68744.1]; PUK88_13155 [WKF68501.1]; PUK88_13540 [WKF68571.1]; PUK88_11145 [WKF68132.1]; PUK88_09470 [WKF67830.1]
GH3 (1): PUK88_03775 [WKF69441.1]
GH4 (1): PUK88_13265 [WKF68521.1]
GH13 (6): PUK88_10765 [WKF68062.1]; PUK88_10445 [WKF68003.1]; PUK88_05105 [WKF69662.1]; PUK88_03415 (TreC) [WKF69372.1]; PUK88_02320 [WKF70139.1]; PUK88_13220 [WKF68512.1]
GH20 (1): PUK88_01465 [WKF69032.1]
GH25 (2): PUK88_05675 [WKF69765.1]; PUK88_10320 [WKF67978.1]
GH25+CBM50 (2): PUK88_06270 [WKF69881.1]; PUK88_02240 [WKF69176.1]
GH29 (3): PUK88_13125 [WKF68495.1]; PUK88_13685 [WKF68600.1]; PUK88_09665 [WKF67864.1]
GH31 (1): PUK88_02310 [WKF69190.1]
GH32 (2): PUK88_10775 [WKF68064.1]; PUK88_02165 [WKF69162.1]
GH35 (1): PUK88_01490 [WKF69037.1]
GH36 (2): PUK88_10670 [WKF68043.1]; PUK88_05400 [WKF70158.1]
GH38 (1): PUK88_13170 [WKF68504.1]
GH65 (1): PUK88_05115 [WKF69664.1]
GH73 (1): PUK88_05870 [WKF69803.1]
GH125 (1): PUK88_13165 [WKF68503.1]
GH170 (2): PUK88_10650 [WKF68040.1]; PUK88_14090 [WKF68675.1]
GHnc (2): PUK88_00145 [WKF68785.1]; PUK88_02900 [WKF69294.1]
GT2 (9): PUK88_01295 [WKF69001.1]; PUK88_03605 [WKF69408.1]; PUK88_03040 [WKF70147.1]; PUK88_05755 [WKF69780.1]; PUK88_13245 [WKF68517.1]; PUK88_05840 [WKF69797.1]; PUK88_10360 [WKF67986.1]; PUK88_10305 [WKF67975.1]; PUK88_10335 [WKF67981.1]
GT4 (10): PUK88_04675 [WKF69579.1]; PUK88_06310 [WKF69887.1]; PUK88_04535 [WKF69558.1]; PUK88_04540 [WKF69559.1]; PUK88_04680 [WKF69580.1]; PUK88_14295 [WKF68712.1]; PUK88_08305 [WKF67605.1]; PUK88_10300 [WKF67974.1]; PUK88_08300 [WKF67604.1]; PUK88_08290 [WKF67602.1]
GT5 (1): PUK88_10455 (GlgA) [WKF68005.1]
GT8 (2): PUK88_05375 [WKF69712.1]; PUK88_05380 [WKF69713.1]
GT28 (1): PUK88_06980 (MurG) [WKF70014.1]
GT32 (1): PUK88_10355 [WKF67985.1]
GT35 (1): PUK88_10450 [WKF68004.1]
GT51 (3): PUK88_04290 [WKF69537.1]; PUK88_09210 [WKF67779.1]; PUK88_07995 [WKF67546.1]
GT119 (2): PUK88_06510 [WKF69925.1]; PUK88_07180 [WKF70162.1]
GT122 (1): PUK88_10280 [WKF67970.1]
PL8 (1): PUK88_13275 [WKF68523.1]
CE4 (1): PUK88_10270 [WKF67968.1]
CE9 (2): PUK88_01485 (NagA) [WKF69036.1]; PUK88_09615 (NagA) [WKF67855.1]
CBM34+GH13 (1): PUK88_05110 [WKF69663.1]
CBM48+GH13 (1): PUK88_10470 (GlgB) [WKF68008.1]
CBM50 (1): PUK88_07460 [WKF70106.1]